Organism: Dendrothele bispora CBS 962.96. Proteins placed by automatic annotation (unreviewed entries).

Sub-pathway: acetyl-CoA from acetate
Step 1 of 2: acetate kinase (EC 2.7.2.1). Genes: K435DRAFT_837523 (A0A4S8MBV0)
  acetate + ATP = acetyl phosphate + ADP [RHEA:11352]

Pathway: acetyl-CoA biosynthesis (metabolic intermediate biosynthesis) in Dendrothele bispora CBS 962.96.
